Organism: Dinoponera quadriceps. Proteins placed by automatic annotation (unreviewed entries).

Other members. Genes: LOC106743325 (A0A6P3X3X6), LOC106749790 (A0A6P3Y2L8)

Pathway: glycogen metabolism (glycan biosynthesis) in Dinoponera quadriceps.
